# Secondary metabolism > terpenoids > methylerythritol phosphate (MEP) pathway > 4-diphosphocytidyl-2-C-methyl-D-erythritol synthase

Organism: Oryza sativa ssp. japonica
Source: MapMan bin assignment (PLAZA 5.0)

Genes assigned to this bin (1):
- LOC9266653 (2-C-methyl-D-erythritol 4-phosphate cytidylyltransferase, chloroplastic-like)

Identifier: 9.1.2.4
Parent bin: Secondary metabolism > terpenoids > methylerythritol phosphate (MEP) pathway
